Organism: Marchantia polymorpha
Source: MapMan bin assignment (MapMan store resource 538)

Genes assigned to this bin (1):
- mapoly0002s0285

MapMan bin: Redox homeostasis > ascorbate-based redox regulation > ascorbate metabolism > L-galactose biosynthesis pathway > L-galactose dehydrogenase (GalDH)
Identifier: 10.5.8.1.7
Parent bin: Redox homeostasis > ascorbate-based redox regulation > ascorbate metabolism > L-galactose biosynthesis pathway
